(R)-pantothenate biosynthesis in Phellinidium pouzarii

Class: Cofactor biosynthesis. Proteins placed by automatic annotation (unreviewed entries).

Sub-pathway: (R)-pantoate from 3-methyl-2-oxobutanoate
Step 1 of 2: 3-methyl-2-oxobutanoate hydroxymethyltransferase (EC 2.1.2.11). Genes: EW145_g3308 (A0A4S4L7I3)
  (6R)-5,10-methylene-5,6,7,8-tetrahydrofolate + 3-methyl-2-oxobutanoate + H2O = 2-dehydropantoate + (6S)-5,6,7,8-tetrahydrofolate [RHEA:11824]

Sub-pathway: (R)-pantothenate from (R)-pantoate and beta-alanine
Step 1 of 1: pantoate--beta-alanine ligase (AMP-forming) (EC 6.3.2.1). Genes: EW145_g225 (A0A4S4LJ63)
  (R)-pantoate + beta-alanine + ATP = (R)-pantothenate + AMP + diphosphate + H(+) [RHEA:10912]
